Betaine biosynthesis via choline pathway in Paracoccus laeviglucosivorans

Class: Amine and polyamine biosynthesis. Proteins placed by automatic annotation (unreviewed entries).

Sub-pathway: betaine aldehyde from choline (cytochrome c reductase route)
Step 1 of 1: choline dehydrogenase (EC 1.1.99.1). Genes: SAMN06265221_105123 (A0A521CSX4)
  choline + A = betaine aldehyde + AH2 [RHEA:17433]

Not placed at a step:
Other members. Genes: betI (SAMN06265221_105121, A0A521CSL1)
